A KEGG organism pathway
Organism: Culicoides brevitarsis (Eukaryotes > Animals > Insects > Diptera)
Derived from the reference map by orthology, which does not show that the pathway is active here.

Reactions
  cis-4-Hydroxy-D-proline => 1-Pyrroline-4-hydroxy-2-carboxylate. cis-4-Hydroxy-D-proline + Oxygen <=> 1-Pyrroline-4-hydroxy-2-carboxylate + Hydrogen peroxide (R04221, EC 1.4.3.3). Catalysed by D-amino-acid oxidase: Daao2 (134827921).
  D-Ornithine => 5-Amino-2-oxopentanoic acid. D-Ornithine + H2O + Oxygen <=> 5-Amino-2-oxopentanoic acid + Ammonia + Hydrogen peroxide (R02457, EC 1.4.3.3). Catalysed by D-amino-acid oxidase: Daao2.
  D-Arginine => 5-Guanidino-2-oxopentanoate. D-Arginine + H2O + Oxygen <=> 5-Guanidino-2-oxopentanoate + Ammonia + Hydrogen peroxide (R02923, EC 1.4.3.3). Catalysed by D-amino-acid oxidase: Daao2.
  D-Aspartate => Oxaloacetate. D-Aspartate + H2O + Oxygen <=> Oxaloacetate + Ammonia + Hydrogen peroxide (R00359, EC 1.4.3.1). Catalysed by D-aspartate oxidase: Daao1 (134829912), 134831476.
  D-Glutamine => D-Glutamate. D-Glutamine + H2O <=> D-Glutamate + Ammonia (R01579, EC 3.5.1.2). Catalysed by glutaminase: GLS (134828347), 134828349.
  D-Proline => 1-Pyrroline-2-carboxylate. D-Proline + Oxygen <=> 1-Pyrroline-2-carboxylate + Hydrogen peroxide (R02894, EC 1.4.3.3). Catalysed by D-amino-acid oxidase: Daao2.

The pathway described above: D-Amino acid metabolism - Culicoides brevitarsis
KEGG pathway cbri00470
Class: Metabolism > Metabolism of other amino acids
